Protein biosynthesis > mRNA quality control > Exon Junction complex (EJC) > core components
Magnolia biondii, MapMan bin assignment (PLAZA 5.0)

Identifier: 17.3.1.1
Parent bin: Protein biosynthesis > mRNA quality control > Exon Junction complex (EJC)
Child terms with annotated genes: Protein biosynthesis > mRNA quality control > Exon Junction complex (EJC) > core components > component Magoh (1); Protein biosynthesis > mRNA quality control > Exon Junction complex (EJC) > core components > component CASC3 (1)

Protein biosynthesis > mRNA quality control > Exon Junction complex (EJC) > core components > component Magoh (1):
MBI19_g27175_MAGBIO

Protein biosynthesis > mRNA quality control > Exon Junction complex (EJC) > core components > component CASC3 (1):
MBI01_g16637_MAGBIO
